# DNA damage response > DNA-protein crosslink (DPC) repair

Organism: Erigeron canadensis
Source: MapMan bin assignment (PLAZA 5.0)

DNA damage response > DNA-protein crosslink (DPC) repair > tyrosyl-DNA phosphodiesterase (TDP1) (1):
- ECA248G2377

DNA damage response > DNA-protein crosslink (DPC) repair > protein component peptidase (WSS1a) (1):
ECA236G2484

Identifier: 14.10
Parent bin: DNA damage response
Child terms with annotated genes: DNA damage response > DNA-protein crosslink (DPC) repair > tyrosyl-DNA phosphodiesterase (TDP1) (1); DNA damage response > DNA-protein crosslink (DPC) repair > protein component peptidase (WSS1a) (1)
